Fatty Acid Oxidation (Butanoate) (SMP0373084)

Organism: Trabulsiella guamensis ATCC 49490
Category: Metabolite Pathway / Metabolic
Propagated by homology from SMP0001033

Summary:
Fatty acid oxidation is also known as beta-oxidation. Fatty acids are an important energy source because they are anhydrous and can be reduced. Fatty acids are good sources of energy as they yield more energy than carbohydrates. The fatty acid oxidation pathway degrades fatty acids into acetyl-CoA under anaerobic and aerobic conditions. Enzymes of this pathway can process short and long chain fatty acids. The first step in the pathway is the conversion of acyl-CoA to enoyl-CoA. The pathway continues in a cycle, each turn removing two carbon atoms from the input acyl-CoA to produce acetyl-CoA. Each turn also produces NADH.

Proteins:
Acetyl-CoA acetyltransferase

Genes in the diagram:
paaF, GTGU_03328, GTGU_02709

Compounds and other labels in the diagram:
3-Hydroxybutyryl-CoA; Acetoacetyl-CoA; Acetyl-CoA; Adenosine monophosphate; Adenosine triphosphate; an oxidized electron-transfer flavoprotein ; Butyric acid; Butyryl-CoA; Coenzyme A; Crotonoyl-CoA; Hydrogen Ion; NAD; NADH; Reduced electron-transfer flavoprotein; Water

Reactions among these elements:
1. Acetoacetyl-CoA => Coenzyme A + Acetyl-CoA; enzyme: acetyl-CoA acetyltransferase
2. Acetoacetyl-CoA + Coenzyme A <=> 2 Acetyl-CoA; enzyme: acetyl-CoA acetyltransferase, Acetyl-CoA acetyltransferase
3. Butyryl-CoA + an oxidized electron-transfer flavoprotein  + Hydrogen Ion => Crotonoyl-CoA + Reduced electron-transfer flavoprotein